Phosphatidylserine biosynthesis in Drosophila kikkawai

Class: Phospholipid metabolism. Proteins placed by automatic annotation (unreviewed entries).

Member: L-serine-phosphatidylethanolamine phosphatidyltransferase (EC 2.7.8.29). Genes: Pss (A0A6P4IKV0)
  a 1,2-diacyl-sn-glycero-3-phosphoethanolamine + L-serine = a 1,2-diacyl-sn-glycero-3-phospho-L-serine + ethanolamine [RHEA:27606]
